Organism: Prosthecobacter vanneervenii. Proteins placed by automatic annotation (unreviewed entries).

Other members. Genes: HNQ65_005256 (A0A7W8DMS0)

Pathway: purine nucleoside salvage (purine metabolism) in Prosthecobacter vanneervenii.
